Protein biosynthesis > mRNA quality control
Triticum turgidum, MapMan bin assignment (PLAZA 5.0)

Identifier: 17.3
Parent bin: Protein biosynthesis
Child terms with annotated genes: Protein biosynthesis > mRNA quality control > Exon Junction complex (EJC) (26); Protein biosynthesis > mRNA quality control > NMD Nonsense-Mediated Decay (26); Protein biosynthesis > mRNA quality control > NGD No-Go Decay (21)

Protein biosynthesis > mRNA quality control > Exon Junction complex (EJC) (26):
TRITD1Av1G202160 TRITD1Bv1G194140 TRITD1Av1G030500 TRITD4Bv1G011160 TRITD5Av1G226890 TRITD4Bv1G096850 TRITD4Av1G038940 TRITD2Av1G049810 TRITD4Av1G089480 TRITD4Bv1G128240 TRITD3Bv1G269500 TRITD3Av1G274170 TRITD2Bv1G061840 TRITD6Av1G225910 TRITD1Av1G004060 TRITD3Bv1G170250 TRITD4Bv1G131710 TRITD4Av1G042900 TRITD3Bv1G124800 TRITD1Bv1G003590 TRITD2Av1G160080 TRITD4Av1G195110 TRITD5Bv1G225790 TRITD3Av1G187220 TRITD1Bv1G039740
TRITD3Av1G137840

Protein biosynthesis > mRNA quality control > NMD Nonsense-Mediated Decay (26):
TRITD6Av1G222930, TRITD2Bv1G154050, TRITD6Av1G140650, TRITD2Av1G224230, TRITD2Av1G102590, TRITD6Bv1G136060, TRITD2Bv1G024140, TRITD2Av1G188970, TRITD2Av1G017950, TRITD5Av1G121640, TRITD3Av1G263320, TRITD2Av1G068410, TRITD3Bv1G257510, TRITD4Av1G252470, TRITD5Bv1G100200, TRITD4Av1G182340, TRITD7Av1G010260, TRITD4Bv1G023170, TRITD2Bv1G075300, TRITD6Bv1G223200, TRITD4Bv1G011310, TRITD2Bv1G186610, TRITD4Av1G195180, TRITD3Av1G263310, TRITD1Av1G151420,
TRITD2Bv1G107090

Protein biosynthesis > mRNA quality control > NGD No-Go Decay (21):
TRITD2Av1G235110, TRITD2Av1G254470, TRITD2Av1G270820, TRITD2Av1G287310, TRITD2Bv1G197120, TRITD2Bv1G216630, TRITD2Bv1G233980, TRITD2Bv1G256260, TRITD3Bv1G218520, TRITD4Av1G209860, TRITD5Av1G046930, TRITD5Av1G174190, TRITD5Bv1G043790, TRITD5Bv1G163860, TRITD5Bv1G250100, TRITD6Av1G208540, TRITD6Av1G208620, TRITD6Av1G208720, TRITD6Av1G208760, TRITD6Bv1G204830, TRITD6Bv1G204850
